Methylglyoxal Metabolism in Bacillus panaciterrae DSM 19096
Subsystem of EMBL GEMs Bacillus panaciterrae DSM 19096, a genome-scale metabolic model of Bacillus panaciterrae DSM 19096. It holds 4 reactions and 9 genes.
The model file names no subsystems; reactions are grouped by the subsystem or pathway that their identifiers have in BiGG, VMH, KEGG or MetaCyc, so a group may be only a fragment of its pathway.

- Dihydroxyacetone phosphate => Methylglyoxal + Phosphate in the cytosol. Methylglyoxal synthase (EC 4.2.3.3), encoded by WP_028400138.1 or WP_028402723.1 (can also be spontaneous).
- H+ + Methylglyoxal + Nicotinamide adenine dinucleotide phosphate - reduced => Acetol + Nicotinamide adenine dinucleotide phosphate in the cytosol. Aldose reductase (methylglyoxal) (EC 1.1.1.-), encoded by WP_028401167.1 or WP_028401187.1 or WP_028402387.1.
- Reduced glutathione + Methylglyoxal => (R)-S-Lactoylglutathione in the cytosol. Lactoylglutathione lyase (EC 4.4.1.5), encoded by WP_028402328.1.
- H2O + (R)-S-Lactoylglutathione => Reduced glutathione + H+ + D-Lactate in the cytosol. Hydroxyacylglutathione hydrolase (EC 3.1.2.6), encoded by WP_028399204.1 or WP_028400530.1 or WP_028403242.1.

Genes: WP_028401167.1, WP_028401187.1, WP_028402387.1, WP_028399204.1, WP_028400530.1, WP_028403242.1, WP_028402328.1, WP_028400138.1, WP_028402723.1